Fatty acid synthesis in Nesterenkonia massiliensis NP1
Subsystem of AGORA2 Nesterenkonia massiliensis NP1, a genome-scale metabolic model of Nesterenkonia massiliensis NP1, version 2.01. It holds 118 reactions and 9 genes.
Reactions are grouped by the subsystem they have in other AGORA2 strains.

- 2-methylpropionyl-ACP,isobutyryl-ACP + proton + Malonyl-[acyl-carrier protein] => 4-methyl-3-oxo-pentanoyl-ACP + acyl carrier protein + Carbon dioxide in the cytoplasm. 2-methylpropionyl-ACPmalonyl-[acyl-carrier-protein] C-acyltransferase (decarboxylating) (EC 2.3.1.41), encoded by unknown gene and TX78_RS00705. MetaNetX MNXR47568.
- 4-methyl-3-oxo-pentanoyl-ACP + proton + Nicotinamide adenine dinucleotide phosphate - reduced <=> 4-methyl-3-hydroxy-pentanoyl-ACP + Nicotinamide adenine dinucleotide phosphate in the cytoplasm. 4-methyl-3-oxo-pentanoyl-ACPNADP+ oxidoreductase (EC 1.1.1.100), encoded by TX78_RS06205 or TX78_RS06940 or TX78_RS08770. MetaNetX MNXR27684.
- 3-methylbutanoyl-ACP,isovaleryl-ACP + proton + Malonyl-[acyl-carrier protein] => 5-methyl-3-oxo-hexanoyl-ACP + acyl carrier protein + Carbon dioxide in the cytoplasm. 3-methylbutanoyl-ACPmalonyl-[acyl-carrier-protein] C-acyltransferase (decarboxylating) (EC 2.3.1.41), encoded by TX78_RS00705 and unknown gene. MetaNetX MNXR47561.
- 5-methyl-3-oxo-hexanoyl-ACP + proton + Nicotinamide adenine dinucleotide phosphate - reduced <=> 5-methyl-3-hydroxy-hexanoyl-ACP + Nicotinamide adenine dinucleotide phosphate in the cytoplasm. 5-methyl-3-oxo-hexanoyl-ACPNADP+ oxidoreductase (EC 1.1.1.100), encoded by TX78_RS06940 or TX78_RS08770 or TX78_RS06205. MetaNetX MNXR27659.
- 5-methyl-3-hydroxy-hexanoyl-ACP => 5-methyl-trans-hex-2-enoyl-ACP + Water in the cytoplasm. 5-methyl-3-hydroxy-hexanoyl-ACP hydro-lyase (EC 4.2.1.59), no gene assigned. MetaNetX MNXR27660.
- 5-methyl-trans-hex-2-enoyl-ACP + proton + Nicotinamide adenine dinucleotide phosphate - reduced => 5-methyl-hexanoyl-ACP + Nicotinamide adenine dinucleotide phosphate in the cytoplasm. 5mthex2eACP[c][e]:nad[c]P+ oxidoreductase (A-specific) (EC 1.3.1.10), encoded by TX78_RS06210. MetaNetX MNXR27661.
- 5-methyl-hexanoyl-ACP + proton + Malonyl-[acyl-carrier protein] => 7-methyl-3-oxo-octanoyl-ACP + acyl carrier protein + Carbon dioxide in the cytoplasm. 5-methyl-hexanoyl-ACPmalonyl-[acyl-carrier-protein] C-acyltransferase (decarboxylating) (EC 2.3.1.41), encoded by unknown gene and TX78_RS00705. MetaNetX MNXR47562.
- 7-methyl-3-oxo-octanoyl-ACP + proton + Nicotinamide adenine dinucleotide phosphate - reduced <=> 7-methyl-3-hydroxy-octanoyl-ACP + Nicotinamide adenine dinucleotide phosphate in the cytoplasm. 7-methyl-3-oxo-octanoyl-ACPNADP+ oxidoreductase (EC 1.1.1.100), encoded by TX78_RS06940 or TX78_RS08770 or TX78_RS06205. MetaNetX MNXR27663.
- 7-methyl-3-hydroxy-octanoyl-ACP => 7-methyl-trans-oct-2-enoyl-ACP + Water in the cytoplasm. 7-methyl-3-hydroxy-octanoyl-ACP hydro-lyase (EC 4.2.1.59), no gene assigned. MetaNetX MNXR27664.
- 7-methyl-trans-oct-2-enoyl-ACP + proton + Nicotinamide adenine dinucleotide phosphate - reduced => 7-methyl-octanoyl-ACP + Nicotinamide adenine dinucleotide phosphate in the cytoplasm. 7mtoct2eACP[c][e]:nad[c]P+ oxidoreductase (A-specific) (EC 1.3.1.10), encoded by TX78_RS06210. MetaNetX MNXR27665.
- 7-methyl-octanoyl-ACP + proton + Malonyl-[acyl-carrier protein] => 9-methyl-3-oxo-decanoyl-ACP + acyl carrier protein + Carbon dioxide in the cytoplasm. 7-methyl-octanoyl-ACPmalonyl-[acyl-carrier-protein] C-acyltransferase (decarboxylating) (EC 2.3.1.41), encoded by unknown gene and TX78_RS00705. MetaNetX MNXR47563.
- 9-methyl-3-oxo-decanoyl-ACP + proton + Nicotinamide adenine dinucleotide phosphate - reduced <=> 9-methyl-3-hydroxy-decanoyl-ACP + Nicotinamide adenine dinucleotide phosphate in the cytoplasm. 9-methyl-3-oxo-decanoyl-ACPNADP+ oxidoreductase (EC 1.1.1.100), encoded by TX78_RS06940 or TX78_RS08770 or TX78_RS06205. MetaNetX MNXR27667.
- 9-methyl-3-hydroxy-decanoyl-ACP => 9-methyl-trans-dec-2-enoyl-ACP + Water in the cytoplasm. 9-methyl-3-hydroxy-decanoyl-ACP hydro-lyase (EC 4.2.1.59), no gene assigned. MetaNetX MNXR27668.
- 9-methyl-trans-dec-2-enoyl-ACP + proton + Nicotinamide adenine dinucleotide phosphate - reduced => 9-methyl-decanoyl-ACP + Nicotinamide adenine dinucleotide phosphate in the cytoplasm. 9mtdec2eACP[c][e]:nad[c]P+ oxidoreductase (A-specific (EC 1.3.1.10), encoded by TX78_RS06210. MetaNetX MNXR27669.
- 9-methyl-decanoyl-ACP + proton + Malonyl-[acyl-carrier protein] => 11-methyl-3-oxo-dodecanoyl-ACP + acyl carrier protein + Carbon dioxide in the cytoplasm. 9-methyl-decanoyl-ACPmalonyl-[acyl-carrier-protein] C-acyltransferase (decarboxylating) (EC 2.3.1.41), encoded by TX78_RS00705 and unknown gene. MetaNetX MNXR47564.
- 11-methyl-3-oxo-dodecanoyl-ACP + proton + Nicotinamide adenine dinucleotide phosphate - reduced <=> 11-methyl-3-hydroxy-dodecanoyl-ACP + Nicotinamide adenine dinucleotide phosphate in the cytoplasm. 11-methyl-3-oxo-dodecanoyl-ACPNADP+ oxidoreductase (EC 1.1.1.100), encoded by TX78_RS08770 or TX78_RS06940 or TX78_RS06205. MetaNetX MNXR27671.
- 11-methyl-3-hydroxy-dodecanoyl-ACP => 11-methyl-trans-dodec-2-enoyl-ACP + Water in the cytoplasm. 11-methyl-3-hydroxy-dodecanoyl-ACP hydro-lyase (EC 4.2.1.59), no gene assigned. MetaNetX MNXR27672.
- 11-methyl-trans-dodec-2-enoyl-ACP + proton + Nicotinamide adenine dinucleotide phosphate - reduced => 11-methyl-dodecanoyl-ACP + Nicotinamide adenine dinucleotide phosphate in the cytoplasm. 11mtddec2eACP[c][e]:nad[c]P+ oxidoreductase (A-specific) (EC 1.3.1.10), encoded by TX78_RS06210. MetaNetX MNXR27673.
- 11-methyl-dodecanoyl-ACP + proton + Malonyl-[acyl-carrier protein] => 13-methyl-3-oxo-tetra-decanoyl-ACP + acyl carrier protein + Carbon dioxide in the cytoplasm. 11-methyl-dodecanoyl-ACPmalonyl-[acyl-carrier-protein] C-acyltransferase (decarboxylating) (EC 2.3.1.41), encoded by TX78_RS00705 and unknown gene. MetaNetX MNXR47565.
- 13-methyl-3-oxo-tetra-decanoyl-ACP + proton + Nicotinamide adenine dinucleotide phosphate - reduced <=> 13-methyl-3-hydroxy-tetra-decanoyl-ACP + Nicotinamide adenine dinucleotide phosphate in the cytoplasm. 13-methyl-3-oxo-tetra-decanoyl-ACPNADP+ oxidoreductase (EC 1.1.1.100), encoded by TX78_RS06205 or TX78_RS06940 or TX78_RS08770. MetaNetX MNXR27675.
- 13-methyl-3-hydroxy-tetra-decanoyl-ACP => 13-methyl-trans-tetra-dec-2-enoyl-ACP + Water in the cytoplasm. 13-methyl-3-hydroxy-tetra-decanoyl-ACP hydro-lyase (EC 4.2.1.59), no gene assigned. MetaNetX MNXR27676.
- 13-methyl-trans-tetra-dec-2-enoyl-ACP + proton + Nicotinamide adenine dinucleotide phosphate - reduced => 13-methyl-tetra-decanoyl-ACP + Nicotinamide adenine dinucleotide phosphate in the cytoplasm. 13mtmrs2eACP[c][e]:nad[c]P+ oxidoreductase (A-specific) (EC 1.3.1.10), encoded by TX78_RS06210. MetaNetX MNXR27677.
- 13-methyl-tetra-decanoyl-ACP + proton + Malonyl-[acyl-carrier protein] => 15-methyl-3-oxo-hexa-decanoyl-ACP + acyl carrier protein + Carbon dioxide in the cytoplasm. 13-methyl-tetra-decanoyl-ACPmalonyl-[acyl-carrier-protein] C-acyltransferase (decarboxylating) (EC 2.3.1.41), encoded by unknown gene and TX78_RS00705. MetaNetX MNXR47566.
- 15-methyl-3-oxo-hexa-decanoyl-ACP + proton + Nicotinamide adenine dinucleotide phosphate - reduced <=> 15-methyl-3-hydroxy-hexa-decanoyl-ACP + Nicotinamide adenine dinucleotide phosphate in the cytoplasm. 15-methyl-3-oxo-hexa-decanoyl-ACPNADP+ oxidoreductase (EC 1.1.1.100), encoded by TX78_RS06205 or TX78_RS08770 or TX78_RS06940. MetaNetX MNXR27679.
- 15-methyl-3-hydroxy-hexa-decanoyl-ACP => 15-methyl-trans-hexa-dec-2-enoyl-ACP + Water in the cytoplasm. 15-methyl-3-hydroxy-hexa-decanoyl-ACP hydro-lyase (EC 4.2.1.59), no gene assigned. MetaNetX MNXR27680.
- 15-methyl-trans-hexa-dec-2-enoyl-ACP + proton + Nicotinamide adenine dinucleotide phosphate - reduced => 15-methyl-hexa-decanoyl-ACP + Nicotinamide adenine dinucleotide phosphate in the cytoplasm. 15mtpalm2eACP[c][e]:nad[c]P+ oxidoreductase (A-specific) (EC 1.3.1.10), encoded by TX78_RS06210. MetaNetX MNXR27681.
- 2-methylbutanoyl-ACP,2-methylbutyryl-ACP + proton + Malonyl-[acyl-carrier protein] => 4-methyl-3-oxo-hexanoyl-ACP + acyl carrier protein + Carbon dioxide in the cytoplasm. 4-methyl-3-oxo-hexanoyl-ACPmalonyl-[acyl-carrier-protein] C-acyltransferase (decarboxylating) (EC 2.3.1.41), encoded by TX78_RS00705 and unknown gene. MetaNetX MNXR47554.
- 4-methyl-3-oxo-hexanoyl-ACP + proton + Nicotinamide adenine dinucleotide phosphate - reduced <=> 4-methyl-3-hydroxy-hexanoyl-ACP + Nicotinamide adenine dinucleotide phosphate in the cytoplasm. 4-methyl-3-oxo-hexanoyl-ACPNADP+ oxidoreductase (EC 1.1.1.100), encoded by TX78_RS06205 or TX78_RS06940 or TX78_RS08770. MetaNetX MNXR27634.
- 4-methyl-3-hydroxy-hexanoyl-ACP => 4-methyl-trans-hex-2-enoyl-ACP + Water in the cytoplasm. 4-methyl-3-hydroxy-hexanoyl-ACP hydro-lyase (EC 4.2.1.59), no gene assigned. MetaNetX MNXR27635.
- 4-methyl-trans-hex-2-enoyl-ACP + proton + Nicotinamide adenine dinucleotide phosphate - reduced => 4-methyl-hexanoyl-ACP + Nicotinamide adenine dinucleotide phosphate in the cytoplasm. 4mthex2eACP[c][e]:nad[c]P+ oxidoreductase (A-specific) (EC 1.3.1.10), encoded by TX78_RS06210. MetaNetX MNXR27636.
- 4-methyl-hexanoyl-ACP + proton + Malonyl-[acyl-carrier protein] => 6-methyl-3-oxo-octanoyl-ACP + acyl carrier protein + Carbon dioxide in the cytoplasm. 4-methyl-hexanoyl-ACPmalonyl-[acyl-carrier-protein] C-acyltransferase (decarboxylating) (EC 2.3.1.41), encoded by TX78_RS00705 and unknown gene. MetaNetX MNXR47555.
- 6-methyl-3-oxo-octanoyl-ACP + proton + Nicotinamide adenine dinucleotide phosphate - reduced <=> 6-methyl-3-hydroxy-octanoyl-ACP + Nicotinamide adenine dinucleotide phosphate in the cytoplasm. 6-methyl-3-oxo-octanoyl-ACPNADP+ oxidoreductase (EC 1.1.1.100), encoded by TX78_RS06205 or TX78_RS08770 or TX78_RS06940. MetaNetX MNXR27638.
- 6-methyl-3-hydroxy-octanoyl-ACP => 6-methyl-trans-oct-2-enoyl-ACP + Water in the cytoplasm. 6-methyl-3-hydroxy-octanoyl-ACP hydro-lyase (EC 4.2.1.59), no gene assigned. MetaNetX MNXR27639.
- 6-methyl-trans-oct-2-enoyl-ACP + proton + Nicotinamide adenine dinucleotide phosphate - reduced => 6-methyl-octanoyl-ACP + Nicotinamide adenine dinucleotide phosphate in the cytoplasm. 6mtoct2eACP[c][e]:nad[c]P+ oxidoreductase (A-specific) (EC 1.3.1.10), encoded by TX78_RS06210. MetaNetX MNXR27640.
- 6-methyl-octanoyl-ACP + proton + Malonyl-[acyl-carrier protein] => 8-methyl-3-oxo-decanoyl-ACP + acyl carrier protein + Carbon dioxide in the cytoplasm. 6-methyl-octanoyl-ACPmalonyl-[acyl-carrier-protein] C-acyltransferase (decarboxylating) (EC 2.3.1.41), encoded by unknown gene and TX78_RS00705. MetaNetX MNXR47556.
- 8-methyl-3-oxo-decanoyl-ACP + proton + Nicotinamide adenine dinucleotide phosphate - reduced <=> 8-methyl-3-hydroxy-decanoyl-ACP + Nicotinamide adenine dinucleotide phosphate in the cytoplasm. 8-methyl-3-oxo-decanoyl-ACPNADP+ oxidoreductase (EC 1.1.1.100), encoded by TX78_RS06205 or TX78_RS06940 or TX78_RS08770. MetaNetX MNXR27642.
- 8-methyl-3-hydroxy-decanoyl-ACP => 8-methyl-trans-dec-2-enoyl-ACP + Water in the cytoplasm. 8-methyl-3-hydroxy-decanoyl-ACP hydro-lyase (EC 4.2.1.59), no gene assigned. MetaNetX MNXR27643.
- 8-methyl-trans-dec-2-enoyl-ACP + proton + Nicotinamide adenine dinucleotide phosphate - reduced => 8-methyl-decanoyl-ACP + Nicotinamide adenine dinucleotide phosphate in the cytoplasm. 8mtdec2eACP[c][e]:nad[c]P+ oxidoreductase (A-specific) (EC 1.3.1.10), encoded by TX78_RS06210. MetaNetX MNXR27644.
- 8-methyl-decanoyl-ACP + proton + Malonyl-[acyl-carrier protein] => 10-methyl-3-oxo-dodecanoyl-ACP + acyl carrier protein + Carbon dioxide in the cytoplasm. 8-methyl-decanoyl-ACPmalonyl-[acyl-carrier-protein] C-acyltransferase (decarboxylating) (EC 2.3.1.41), encoded by TX78_RS00705 and unknown gene. MetaNetX MNXR47557.
- 10-methyl-3-oxo-dodecanoyl-ACP + proton + Nicotinamide adenine dinucleotide phosphate - reduced <=> 10-methyl-3-hydroxy-dodecanoyl-ACP + Nicotinamide adenine dinucleotide phosphate in the cytoplasm. 10-methyl-3-oxo-dodecanoyl-ACPNADP+ oxidoreductase (EC 1.1.1.100), encoded by TX78_RS06940 or TX78_RS08770 or TX78_RS06205. MetaNetX MNXR27646.
- 10-methyl-3-hydroxy-dodecanoyl-ACP => 10-methyl-trans-dodec-2-enoyl-ACP + Water in the cytoplasm. 10-methyl-3-hydroxy-dodecanoyl-ACP hydro-lyase (EC 4.2.1.59), no gene assigned. MetaNetX MNXR27647.
- 10-methyl-trans-dodec-2-enoyl-ACP + proton + Nicotinamide adenine dinucleotide phosphate - reduced => 10-methyl-dodecanoyl-ACP + Nicotinamide adenine dinucleotide phosphate in the cytoplasm. 10mtddec2eACP[c][e]:nad[c]P+ oxidoreductase (A-specific) (EC 1.3.1.10), encoded by TX78_RS06210. MetaNetX MNXR27648.
- 10-methyl-dodecanoyl-ACP + proton + Malonyl-[acyl-carrier protein] => 12-methyl-3-oxo-tetra-decanoyl-ACP + acyl carrier protein + Carbon dioxide in the cytoplasm. 10-methyl-dodecanoyl-ACPmalonyl-[acyl-carrier-protein] C-acyltransferase (decarboxylating) (EC 2.3.1.41), encoded by TX78_RS00705 and unknown gene. MetaNetX MNXR47558.
- 12-methyl-3-oxo-tetra-decanoyl-ACP + proton + Nicotinamide adenine dinucleotide phosphate - reduced <=> 12-methyl-3-hydroxy-tetra-decanoyl-ACP + Nicotinamide adenine dinucleotide phosphate in the cytoplasm. 12-methyl-3-oxo-tetra-decanoyl-ACPNADP+ oxidoreductase (EC 1.1.1.100), encoded by TX78_RS06940 or TX78_RS08770 or TX78_RS06205. MetaNetX MNXR27650.
- 12-methyl-3-hydroxy-tetra-decanoyl-ACP => 12-methyl-trans-tetra-dec-2-enoyl-ACP + Water in the cytoplasm. 12-methyl-3-hydroxy-tetra-decanoyl-ACP hydro-lyase (EC 4.2.1.59), no gene assigned. MetaNetX MNXR27651.
- 12-methyl-trans-tetra-dec-2-enoyl-ACP + proton + Nicotinamide adenine dinucleotide phosphate - reduced => 12-methyl-tetra-decanoyl-ACP + Nicotinamide adenine dinucleotide phosphate in the cytoplasm. 12mtmrs2eACP[c][e]:nad[c]P+ oxidoreductase (A-specific) (EC 1.3.1.10), encoded by TX78_RS06210. MetaNetX MNXR27652.
- 12-methyl-tetra-decanoyl-ACP + proton + Malonyl-[acyl-carrier protein] => 14-methyl-3-oxo-hexa-decanoyl-ACP + acyl carrier protein + Carbon dioxide in the cytoplasm. 12-methyl-tetra-decanoyl-ACPmalonyl-[acyl-carrier-protein] C-acyltransferase (decarboxylating) (EC 2.3.1.41), encoded by unknown gene and TX78_RS00705. MetaNetX MNXR47559.
- 14-methyl-3-oxo-hexa-decanoyl-ACP + proton + Nicotinamide adenine dinucleotide phosphate - reduced <=> 14-methyl-3-hydroxy-hexa-decanoyl-ACP + Nicotinamide adenine dinucleotide phosphate in the cytoplasm. 14-methyl-3-oxo-hexa-decanoyl-ACPNADP+ oxidoreductase (EC 1.1.1.100), encoded by TX78_RS06940 or TX78_RS08770 or TX78_RS06205. MetaNetX MNXR27654.
- 14-methyl-3-hydroxy-hexa-decanoyl-ACP => 14-methyl-trans-hexa-dec-2-enoyl-ACP + Water in the cytoplasm. 14-methyl-3-hydroxy-hexa-decanoyl-ACP hydro-lyase (EC 4.2.1.59), no gene assigned. MetaNetX MNXR27655.
- 14-methyl-trans-hexa-dec-2-enoyl-ACP + proton + Nicotinamide adenine dinucleotide phosphate - reduced => 14-methyl-hexa-decanoyl-ACP + Nicotinamide adenine dinucleotide phosphate in the cytoplasm. 14mtpalm2eACP[c][e]:nad[c]P+ oxidoreductase (A-specific) (EC 1.3.1.10), encoded by TX78_RS06210. MetaNetX MNXR27656.
- proton + Nicotinamide adenine dinucleotide phosphate - reduced + trans-Dec-2-enoyl-[acyl-carrier protein] => Decanoyl-ACP (n-C10:0ACP) + Nicotinamide adenine dinucleotide phosphate in the cytoplasm. enoyl-[acyl-carrier-protein] reductase (NADPH) (n-C10:0) (EC 1.3.1.10), encoded by TX78_RS06210. MetaNetX MNXR68769.
- Decanoyl-ACP (n-C10:0ACP) + proton + Malonyl-[acyl-carrier protein] => 3-Oxododecanoyl-[acyl-carrier protein] + acyl carrier protein + Carbon dioxide in the cytoplasm. 3-oxoacyl-[acyl-carrier-protein] synthase (n-C12:0) (EC 2.3.1.41), encoded by TX78_RS00705 and unknown gene. MetaNetX MNXR81381.
- 3-Oxododecanoyl-[acyl-carrier protein] + proton + Nicotinamide adenine dinucleotide phosphate - reduced <=> (R)-3-Hydroxydodecanoyl-[acyl-carrier protein] + Nicotinamide adenine dinucleotide phosphate in the cytoplasm. 3-oxoacyl-[acyl-carrier-protein] reductase (n-C12:0) (EC 1.1.1.100), encoded by TX78_RS06205 or TX78_RS06940 or TX78_RS08770. MetaNetX MNXR68184.
- 10-methyl-trans-undec-2-enoyl-ACP + proton + Nicotinamide adenine dinucleotide phosphate - reduced => 10-methyl-undecanoyl-ACP + Nicotinamide adenine dinucleotide phosphate in the cytoplasm. 10mtundec2eACP[c][e]:nad[c]P+ oxidoreductase (A-specific) (EC 1.3.1.10), encoded by TX78_RS06210. MetaNetX MNXR27698.
- 10-methyl-undecanoyl-ACP + proton + Malonyl-[acyl-carrier protein] => 12-methyl-3-oxo-tridecanoyl-ACP + acyl carrier protein + Carbon dioxide in the cytoplasm. 10-methyl-undecanoyl-ACPmalonyl-[acyl-carrier-protein] C-acyltransferase (decarboxylating) (EC 2.3.1.41), encoded by TX78_RS00705 and unknown gene. MetaNetX MNXR47572.
- 12-methyl-3-oxo-tridecanoyl-ACP + proton + Nicotinamide adenine dinucleotide phosphate - reduced <=> 12-methyl-3-hydroxy-tridecanoyl-ACP + Nicotinamide adenine dinucleotide phosphate in the cytoplasm. 12-methyl-3-oxo-tridecanoyl-ACPNADP+ oxidoreductase (EC 1.1.1.100), encoded by TX78_RS06205 or TX78_RS06940 or TX78_RS08770. MetaNetX MNXR27700.
- proton + Nicotinamide adenine dinucleotide phosphate - reduced + trans-Dodec-2-enoyl-[acyl-carrier protein] => Dodecanoyl-ACP (n-C12:0ACP) + Nicotinamide adenine dinucleotide phosphate in the cytoplasm. enoyl-[acyl-carrier-protein] reductase (NADPH) (n-C12:0) (EC 1.3.1.10), encoded by TX78_RS06210. MetaNetX MNXR68771.
- Dodecanoyl-ACP (n-C12:0ACP) + proton + Malonyl-[acyl-carrier protein] => 3-Oxotetradecanoyl-[acyl-carrier protein] + acyl carrier protein + Carbon dioxide in the cytoplasm. 3-oxoacyl-[acyl-carrier-protein] synthase (n-C14:0) (EC 2.3.1.41), encoded by unknown gene and TX78_RS00705. MetaNetX MNXR81382.
- 3-Oxotetradecanoyl-[acyl-carrier protein] + proton + Nicotinamide adenine dinucleotide phosphate - reduced <=> (R)-3-Hydroxytetradecanoyl-[acyl-carrier protein] + Nicotinamide adenine dinucleotide phosphate in the cytoplasm. 3-oxoacyl-[acyl-carrier-protein] reductase (n-C14:0) (EC 1.1.1.100), encoded by TX78_RS06940 or TX78_RS08770 or TX78_RS06205. MetaNetX MNXR68185.
- 12-methyl-trans-tridec-2-enoyl-ACP + proton + Nicotinamide adenine dinucleotide phosphate - reduced => 12-methyl-tridecanoyl-ACP + Nicotinamide adenine dinucleotide phosphate in the cytoplasm. 12mttritec2eACP[c][e]:nad[c]P+ oxidoreductase (A-specific) (EC 1.3.1.10), encoded by TX78_RS06210. MetaNetX MNXR27702.
- 12-methyl-tridecanoyl-ACP + proton + Malonyl-[acyl-carrier protein] => 14-methyl-3-oxo-pentadecanoyl-ACP + acyl carrier protein + Carbon dioxide in the cytoplasm. 12-methyl-tridecanoyl-ACPmalonyl-[acyl-carrier-protein] C-acyltransferase (decarboxylating) (EC 2.3.1.41), encoded by unknown gene and TX78_RS00705. MetaNetX MNXR47573.
- 14-methyl-3-oxo-pentadecanoyl-ACP + proton + Nicotinamide adenine dinucleotide phosphate - reduced <=> 14-methyl-3-hydroxy-pentadecanoyl-ACP + Nicotinamide adenine dinucleotide phosphate in the cytoplasm. 14-methyl-3-oxo-pentadecanoyl-ACPNADP+ oxidoreductase (EC 1.1.1.100), encoded by TX78_RS06205 or TX78_RS08770 or TX78_RS06940. MetaNetX MNXR27704.
- proton + Nicotinamide adenine dinucleotide phosphate - reduced + trans-Tetradec-2-enoyl-[acyl-carrier protein] => Myristoyl-ACP (n-C14:0ACP) + Nicotinamide adenine dinucleotide phosphate in the cytoplasm. enoyl-[acyl-carrier-protein] reductase (NADPH) (n-C14:0) (EC 1.3.1.10), encoded by TX78_RS06210. MetaNetX MNXR68774.
- proton + Malonyl-[acyl-carrier protein] + Myristoyl-ACP (n-C14:0ACP) => 3-Oxohexadecanoyl-[acyl-carrier protein] + acyl carrier protein + Carbon dioxide in the cytoplasm. 3-oxoacyl-[acyl-carrier-protein] synthase (n-C16:0) (EC 2.3.1.41), encoded by unknown gene and TX78_RS00705. MetaNetX MNXR81383.
- 3-Oxohexadecanoyl-[acyl-carrier protein] + proton + Nicotinamide adenine dinucleotide phosphate - reduced <=> R-3-hydroxypalmitoyl-[acyl-carrier protein] + Nicotinamide adenine dinucleotide phosphate in the cytoplasm. 3-oxoacyl-[acyl-carrier-protein] reductase (n-C16:0) (EC 1.1.1.100), encoded by TX78_RS08770 or TX78_RS06940 or TX78_RS06205. MetaNetX MNXR68186.
- 14-methyl-trans-pentadec-2-enoyl-ACP + proton + Nicotinamide adenine dinucleotide phosphate - reduced => 14-methyl-pentadecanoyl-ACP + Nicotinamide adenine dinucleotide phosphate in the cytoplasm. 14mtpentdec2eACP[c][e]:nad[c]P+ oxidoreductase (A-specific) (EC 1.3.1.10), encoded by TX78_RS06210. MetaNetX MNXR27706.
- proton + Nicotinamide adenine dinucleotide phosphate - reduced + trans-Hexadec-2-enoyl-[acyl-carrier protein] => Nicotinamide adenine dinucleotide phosphate + Palmitoyl-ACP (n-C16:0ACP) in the cytoplasm. enoyl-[acyl-carrier-protein] reductase (NADPH) (n-C16:0) (EC 1.3.1.10), encoded by TX78_RS06210. MetaNetX MNXR74373.
- proton + Malonyl-[acyl-carrier protein] + Palmitoyl-ACP (n-C16:0ACP) => 3-Oxooctadecanoyl-[acyl-carrier protein] + acyl carrier protein + Carbon dioxide in the cytoplasm. 3-oxoacyl-[acyl-carrier-protein] synthase (n-C18:0) (EC 2.3.1.41), encoded by unknown gene and TX78_RS00705. MetaNetX MNXR79893.
- 3-Oxooctadecanoyl-[acyl-carrier protein] + proton + Nicotinamide adenine dinucleotide phosphate - reduced <=> (R)-3-Hydroxyoctadecanoyl-[acyl-carrier protein] + Nicotinamide adenine dinucleotide phosphate in the cytoplasm. 3-oxoacyl-[acyl-carrier-protein] reductase (n-C18:0) (EC 1.1.1.100), encoded by TX78_RS08770 or TX78_RS06940 or TX78_RS06205. MetaNetX MNXR27735.
- proton + Nicotinamide adenine dinucleotide phosphate - reduced + trans-octadec-2-enoyl-[acyl-carrier protein] => Nicotinamide adenine dinucleotide phosphate + Octadecanoyl-ACP (n-C18:0ACP) in the cytoplasm. enoyl-[acyl-carrier-protein] reductase (NADPH) (n-C18:0) (EC 1.3.1.10), encoded by TX78_RS06210. MetaNetX MNXR27737.
- But-2-enoyl-[acyl-carrier protein] + proton + Nicotinamide adenine dinucleotide phosphate - reduced => Butyryl-ACP (n-C4:0ACP) + Nicotinamide adenine dinucleotide phosphate in the cytoplasm. enoyl-[acyl-carrier-protein] reductase (NADPH) (n-C4:0) (EC 1.3.1.10), encoded by TX78_RS06210. MetaNetX MNXR1844.
- Butyryl-ACP (n-C4:0ACP) + proton + Malonyl-[acyl-carrier protein] => 3-Oxohexanoyl-[acyl-carrier protein] + acyl carrier protein + Carbon dioxide in the cytoplasm. 3-oxoacyl-[acyl-carrier-protein] synthase (n-C6:0) (EC 2.3.1.41), encoded by TX78_RS00705 and unknown gene. MetaNetX MNXR81385.
- 3-Oxohexanoyl-[acyl-carrier protein] + proton + Nicotinamide adenine dinucleotide phosphate - reduced <=> (R)-3-Hydroxyhexanoyl-[acyl-carrier protein] + Nicotinamide adenine dinucleotide phosphate in the cytoplasm. 3-oxoacyl-[acyl-carrier-protein] reductase (n-C6:0) (EC 1.1.1.100), encoded by TX78_RS06205 or TX78_RS08770 or TX78_RS06940. MetaNetX MNXR68190.
- 4-methyl-trans-pent-2-enoyl-ACP + proton + Nicotinamide adenine dinucleotide phosphate - reduced => 4-methyl-pentanoyl-ACP + Nicotinamide adenine dinucleotide phosphate in the cytoplasm. 4mtpent2eACP[c][e]:nad[c]P+ oxidoreductase (A-specific) (EC 1.3.1.10), encoded by TX78_RS06210. MetaNetX MNXR27686.
- 4-methyl-pentanoyl-ACP + proton + Malonyl-[acyl-carrier protein] => 6-methyl-3-oxo-heptanoyl-ACP + acyl carrier protein + Carbon dioxide in the cytoplasm. 4-methyl-pentanoyl-ACPmalonyl-[acyl-carrier-protein] C-acyltransferase (decarboxylating) (EC 2.3.1.41), encoded by TX78_RS00705 and unknown gene. MetaNetX MNXR47569.
- 6-methyl-3-oxo-heptanoyl-ACP + proton + Nicotinamide adenine dinucleotide phosphate - reduced <=> 6-methyl-3-hydroxy-heptanoyl-ACP + Nicotinamide adenine dinucleotide phosphate in the cytoplasm. 6-methyl-3-oxo-heptanoyl-ACPNADP+ oxidoreductase (EC 1.1.1.100), encoded by TX78_RS06205 or TX78_RS08770 or TX78_RS06940. MetaNetX MNXR27688.
- proton + Nicotinamide adenine dinucleotide phosphate - reduced + trans-Hex-2-enoyl-[acyl-carrier protein] => Hexanoyl-ACP (n-C6:0ACP) + Nicotinamide adenine dinucleotide phosphate in the cytoplasm. enoyl-[acyl-carrier-protein] reductase (NADPH) (n-C6:0) (EC 1.3.1.10), encoded by TX78_RS06210. MetaNetX MNXR68781.
- proton + Hexanoyl-ACP (n-C6:0ACP) + Malonyl-[acyl-carrier protein] => 3-Oxooctanoyl-[acyl-carrier protein] + acyl carrier protein + Carbon dioxide in the cytoplasm. 3-oxoacyl-[acyl-carrier-protein] synthase (n-C8:0) (EC 2.3.1.41), encoded by unknown gene and TX78_RS00705. MetaNetX MNXR81386.
- 3-Oxooctanoyl-[acyl-carrier protein] + proton + Nicotinamide adenine dinucleotide phosphate - reduced <=> (R)-3-Hydroxyoctanoyl-[acyl-carrier protein] + Nicotinamide adenine dinucleotide phosphate in the cytoplasm. 3-oxoacyl-[acyl-carrier-protein] reductase (n-C8:0) (EC 1.1.1.100), encoded by TX78_RS06205 or TX78_RS06940 or TX78_RS08770. MetaNetX MNXR68191.
- 6-methyl-trans-hept-2-enoyl-ACP + proton + Nicotinamide adenine dinucleotide phosphate - reduced => 6-methyl-heptanoyl-ACP + Nicotinamide adenine dinucleotide phosphate in the cytoplasm. 6mthept2eACP[c][e]:nad[c]P+ oxidoreductase (A-specific) (EC 1.3.1.10), encoded by TX78_RS06210. MetaNetX MNXR27690.
- 6-methyl-heptanoyl-ACP + proton + Malonyl-[acyl-carrier protein] => 8-methyl-3-oxo-nonanoyl-ACP + acyl carrier protein + Carbon dioxide in the cytoplasm. 6-methyl-heptanoyl-ACPmalonyl-[acyl-carrier-protein] C-acyltransferase (decarboxylating) (EC 2.3.1.41), encoded by unknown gene and TX78_RS00705. MetaNetX MNXR47570.
- 8-methyl-3-oxo-nonanoyl-ACP + proton + Nicotinamide adenine dinucleotide phosphate - reduced <=> 8-methyl-3-hydroxy-nonanoyl-ACP + Nicotinamide adenine dinucleotide phosphate in the cytoplasm. 8-methyl-3-oxo-nonanoyl-ACPNADP+ oxidoreductase (EC 1.1.1.100), encoded by TX78_RS06205 or TX78_RS06940 or TX78_RS08770. MetaNetX MNXR27692.
- proton + Nicotinamide adenine dinucleotide phosphate - reduced + trans-Oct-2-enoyl-[acyl-carrier protein] => Nicotinamide adenine dinucleotide phosphate + Octanoyl-ACP (n-C8:0ACP) in the cytoplasm. enoyl-[acyl-carrier-protein] reductase (NADPH) (n-C8:0) (EC 1.3.1.10), encoded by TX78_RS06210. MetaNetX MNXR68783.
- proton + Malonyl-[acyl-carrier protein] + Octanoyl-ACP (n-C8:0ACP) => 3-Oxodecanoyl-[acyl-carrier protein] + acyl carrier protein + Carbon dioxide in the cytoplasm. 3-oxoacyl-[acyl-carrier-protein] synthase (n-C10:0) (EC 2.3.1.41), encoded by unknown gene and TX78_RS00705. MetaNetX MNXR81380.
- 3-Oxodecanoyl-[acyl-carrier protein] + proton + Nicotinamide adenine dinucleotide phosphate - reduced <=> (R)-3-Hydroxydecanoyl-[acyl-carrier protein] + Nicotinamide adenine dinucleotide phosphate in the cytoplasm. 3-oxoacyl-[acyl-carrier-protein] reductase (n-C10:0) (EC 1.1.1.100), encoded by TX78_RS06205 or TX78_RS06940 or TX78_RS08770. MetaNetX MNXR68183.
- 8-methyl-trans-non-2-enoyl-ACP + proton + Nicotinamide adenine dinucleotide phosphate - reduced => 8-methyl-nonanoyl-ACP + Nicotinamide adenine dinucleotide phosphate in the cytoplasm. 8mtnon2eACP[c][e]:nad[c]P+ oxidoreductase (A-specific) (EC 1.3.1.10), encoded by TX78_RS06210. MetaNetX MNXR27694.
- 8-methyl-nonanoyl-ACP + proton + Malonyl-[acyl-carrier protein] => 10-methyl-3-oxo-undecanoyl-ACP + acyl carrier protein + Carbon dioxide in the cytoplasm. 8-methyl-nonanoyl-ACPmalonyl-[acyl-carrier-protein] C-acyltransferase (decarboxylating) (EC 2.3.1.41), encoded by TX78_RS00705 and unknown gene. MetaNetX MNXR47571.
- 10-methyl-3-oxo-undecanoyl-ACP + proton + Nicotinamide adenine dinucleotide phosphate - reduced <=> 10-methyl-3-hydroxy-undecanoyl-ACP + Nicotinamide adenine dinucleotide phosphate in the cytoplasm. 10-methyl-3-oxo-undecanoyl-ACPNADP+ oxidoreductase (EC 1.1.1.100), encoded by TX78_RS06940 or TX78_RS08770 or TX78_RS06205. MetaNetX MNXR27696.
- 2-Methylprop-2-enoyl-CoA + Water => (S)-3-Hydroxyisobutyryl-CoA in the cytoplasm. 3-hydroxyacyl-CoA dehydratase (3-hydroxyisobutyryl-CoA) (EC 4.2.1.17), encoded by TX78_RS06330. MetaNetX MNXR32870.
- 2-methylcrotonoyl-CoA(4-) + Water <=> (2S,3S)-3-hydroxy-2-methylbutanoyl-CoA(4-) in the cytoplasm. 2-Methylprop-2-enoyl-CoA (2-Methylbut-2-enoyl-CoA) (EC 4.2.1.17), encoded by TX78_RS06330. MetaNetX MNXR1873.
- (2S,3S)-3-hydroxy-2-methylbutanoyl-CoA(4-) + Nicotinamide adenine dinucleotide <=> 2-methylacetoacetyl-CoA(4-) + proton + Nicotinamide adenine dinucleotide - reduced in the cytoplasm. 3-hydroxyacyl-CoA dehydrogenase (2-Methylacetoacetyl-CoA) (EC 1.1.1.35), encoded by TX78_RS06330 and unknown gene. MetaNetX MNXR2909.
- ATP + Coenzyme A + tetradecanoate (n-C14:0) => AMP + Diphosphate + Tetradecanoyl-CoA (n-C14:0CoA) in the cytoplasm. Fatty-Acid- Coenzyme A Ligase (Tetradecanoate) (EC 6.2.1.3), encoded by TX78_RS01570 or TX78_RS10800 or TX78_RS01565.
- ATP + Coenzyme A + Hexadecanoate (n-C16:0) => AMP + Palmitoyl-CoA (n-C16:0CoA) + Diphosphate in the cytoplasm. C160 Fatty Acid Activation (EC 6.2.1.3), encoded by TX78_RS10800 or TX78_RS01565 or TX78_RS01570.
- ATP + Coenzyme A + Hexadecenoate (n-C16:1) <=> AMP + Hexadecenoyl-CoA (n-C16:1CoA) + Diphosphate in the cytoplasm. Fatty-Acid- Coenzyme A Ligase (Hexadecenoate), encoded by TX78_RS01565 or TX78_RS10800 or TX78_RS01570. MetaNetX MNXR99156.
- ATP + Coenzyme A + octadecanoate (n-C18:0) => AMP + Diphosphate + Stearoyl-CoA (n-C18:0CoA) in the cytoplasm. C180 Fatty Acid Activation (EC 6.2.1.3), encoded by TX78_RS10800 or TX78_RS01565 or TX78_RS01570.
- ATP + Coenzyme A + octadecenoate (n-C18:1) => AMP + Octadecenoyl-CoA (n-C18:1CoA) + Diphosphate in the cytoplasm. C181 Fatty Acid Activation (EC 6.2.1.3), encoded by TX78_RS10800 or TX78_RS01565 or TX78_RS01570.
- ATP + Coenzyme A + Fatty acid (Anteiso-C15:0) <=> fa4coa,Anteiso-C15:0 CoA Anteisopentadecanoyl-CoA + AMP + Diphosphate in the cytoplasm. fatty-acid--CoA ligase (ANTEISO15) (EC 6.2.1.3), encoded by TX78_RS10800 or TX78_RS01565 or TX78_RS01570. MetaNetX MNXR27602.
- ATP + Coenzyme A + Fatty acid (Anteiso-C17:0) <=> fa12coa,Anteiso-C17:0 CoA Anteisoheptadecanoyl-CoA + AMP + Diphosphate in the cytoplasm. fatty-acid--CoA ligase (ANTEISO17) (EC 6.2.1.3), encoded by TX78_RS01570 or TX78_RS10800 or TX78_RS01565. MetaNetX MNXR27605.
- ATP + Coenzyme A + Fatty acid (Iso-C14:0) <=> AMP + fa1coa,Iso-C14:0 CoA Isotetradecanoyl-CoA + Diphosphate in the cytoplasm. fatty-acid--CoA ligase (ISO14) (EC 6.2.1.3), encoded by TX78_RS01570 or TX78_RS01565 or TX78_RS10800. MetaNetX MNXR27601.
- ATP + Coenzyme A + Fatty acid (Iso-C15:0) <=> AMP + fa3coa,Iso-C15:0 CoA Isopentadecanoyl-CoA + Diphosphate in the cytoplasm. fatty-acid--CoA ligase (ISO15) (EC 6.2.1.3), encoded by TX78_RS01565 or TX78_RS10800 or TX78_RS01570. MetaNetX MNXR27603.
- ATP + Coenzyme A + Fatty acid (iso-C16:0) <=> AMP + fa6coa,Iso-C16:0 CoA Isohexadecanoyl-CoA + Diphosphate in the cytoplasm. fatty-acid--CoA ligase (ISO16) (EC 6.2.1.3), encoded by TX78_RS10800 or TX78_RS01565 or TX78_RS01570. MetaNetX MNXR27604.
- ATP + Coenzyme A + Fatty acid (Iso-C17:0) <=> AMP + fa11coa, Iso-C17:0 CoA Isoheptadecanoyl-CoA + Diphosphate in the cytoplasm. fatty-acid--CoA ligase (ISO17) (EC 6.2.1.3), encoded by TX78_RS01570 or TX78_RS10800 or TX78_RS01565. MetaNetX MNXR27606.
- Acetoacetyl-CoA + proton + Nicotinamide adenine dinucleotide - reduced <=> (S)-3-hydroxybutanoyl-CoA(4-) + Nicotinamide adenine dinucleotide in the cytoplasm. 3-hydroxyacyl-CoA dehydrogenase (acetoacetyl-CoA) (EC 1.1.1.35), encoded by unknown gene and TX78_RS06330. MetaNetX MNXR2899.
- (S)-3-hydroxybutanoyl-CoA(4-) <=> crotonoyl-CoA(4-) + Water in the cytoplasm. 3-hydroxyacyl-CoA dehydratase (3-hydroxybutanoyl-CoA) (EC 4.2.1.17), encoded by TX78_RS06330. MetaNetX MNXR1863.
- 3-Oxohexanoyl-CoA + proton + Nicotinamide adenine dinucleotide - reduced <=> (S)-3-Hydroxyhexanoyl-CoA + Nicotinamide adenine dinucleotide in the cytoplasm. 3-hydroxyacyl-CoA dehydrogenase (3-oxohexanoyl-CoA) (EC 1.1.1.35), encoded by unknown gene and TX78_RS06330. MetaNetX MNXR2901.
- 3-Oxooctanoyl-CoA + proton + Nicotinamide adenine dinucleotide - reduced <=> (S)-3-Hydroxyoctanoyl-CoA + Nicotinamide adenine dinucleotide in the cytoplasm. 3-hydroxyacyl-CoA dehydrogenase (3-oxooctanoyl-CoA) (EC 1.1.1.35), encoded by TX78_RS06330 and unknown gene. MetaNetX MNXR2902.
- (S)-3-Hydroxyoctanoyl-CoA <=> Water + trans-Oct-2-enoyl-CoA in the cytoplasm. 3-hydroxyacyl-CoA dehydratase (3-hydroxyoctanoyl-CoA) (EC 4.2.1.17), encoded by TX78_RS06330. MetaNetX MNXR1867.
- 3-Oxodecanoyl-CoA + proton + Nicotinamide adenine dinucleotide - reduced <=> (S)-3-Hydroxydecanoyl-CoA + Nicotinamide adenine dinucleotide in the cytoplasm. 3-hydroxyacyl-CoA dehydrogenase (3-oxodecanoyl-CoA) (EC 1.1.1.35), encoded by TX78_RS06330 and unknown gene. MetaNetX MNXR2903.
- (S)-3-Hydroxydecanoyl-CoA <=> trans-Dec-2-enoyl-CoA + Water in the cytoplasm. 3-hydroxyacyl-CoA dehydratase (3-hydroxydecanoyl-CoA) (EC 4.2.1.17), encoded by TX78_RS06330. MetaNetX MNXR1868.
- 3-Oxododecanoyl-CoA + proton + Nicotinamide adenine dinucleotide - reduced <=> (S)-3-Hydroxydodecanoyl-CoA + Nicotinamide adenine dinucleotide in the cytoplasm. 3-hydroxyacyl-CoA dehydrogenase (3-oxododecanoyl-CoA) (EC 1.1.1.35), encoded by unknown gene and TX78_RS06330. MetaNetX MNXR2904.
- (S)-3-Hydroxydodecanoyl-CoA <=> trans-Dodec-2-enoyl-CoA + Water in the cytoplasm. 3-hydroxyacyl-CoA dehydratase (3-hydroxydodecanoyl-CoA) (EC 4.2.1.17), encoded by TX78_RS06330. MetaNetX MNXR1869.
- 3-Oxotetradecanoyl-CoA + proton + Nicotinamide adenine dinucleotide - reduced <=> (S)-3-Hydroxytetradecanoyl-CoA + Nicotinamide adenine dinucleotide in the cytoplasm. 3-hydroxyacyl-CoA dehydrogenase (3-oxotetradecanoyl-CoA) (EC 1.1.1.35), encoded by unknown gene and TX78_RS06330. MetaNetX MNXR2905.
- (S)-3-Hydroxytetradecanoyl-CoA <=> Water + trans-Tetradec-2-enoyl-CoA in the cytoplasm. 3-hydroxyacyl-CoA dehydratase (3-hydroxytetradecanoyl-CoA) (EC 4.2.1.17), encoded by TX78_RS06330. MetaNetX MNXR1870.
- 3-oxopalmitoyl-CoA(4-) + proton + Nicotinamide adenine dinucleotide - reduced <=> (S)-3-Hydroxyhexadecanoyl-CoA + Nicotinamide adenine dinucleotide in the cytoplasm. 3-hydroxyacyl-CoA dehydrogenase (3-oxohexadecanoyl-CoA) (EC 1.1.1.35), encoded by TX78_RS06330 and unknown gene. MetaNetX MNXR2906.
- (S)-3-Hydroxyhexadecanoyl-CoA <=> Water + trans-Hexadec-2-enoyl-CoA in the cytoplasm. 3-hydroxyacyl-CoA dehydratase (3-hydroxyhexadecanoyl-CoA) (EC 4.2.1.17), encoded by TX78_RS06330. MetaNetX MNXR1871.
- (3S)-3-Hydroxyadipyl-CoA + Nicotinamide adenine dinucleotide => proton + Nicotinamide adenine dinucleotide - reduced + 3-Oxoadipyl-CoA in the cytoplasm. 3-hydroxyadipyl-CoA dehydrogenase (NADH) (EC 1.1.1.35), encoded by unknown gene and TX78_RS06330. MetaNetX MNXR60328.
- Acetyl-ACP + proton + Malonyl-[acyl-carrier protein] => acyl carrier protein + Acetoacetyl-ACP + Carbon dioxide in the cytoplasm. beta-ketoacyl-ACP synthase (EC 2.3.1.41), encoded by unknown gene and TX78_RS00705. MetaNetX MNXR83172.
- Acetoacetyl-ACP + proton + Nicotinamide adenine dinucleotide phosphate - reduced <=> (3R)-3-Hydroxyacyl-[acyl-carrier protein] + Nicotinamide adenine dinucleotide phosphate in the cytoplasm. 3-oxoacyl-[acyl-carrier-protein] reductase (n-C4:0) (EC 1.1.1.100), encoded by TX78_RS08770 or TX78_RS06940 or TX78_RS06205. MetaNetX MNXR74285.